A KEGG organism pathway
Organism: Blattabacterium cuenoti (Prokaryotes > Bacteria > Bacteroidota > Blattabacterium)
Projected from a reference pathway through KEGG orthologs, so not all of it need apply to this organism.

## Reactions
- 5-Oxopentanoate <=> Glutarate. 5-Oxopentanoate + NAD+ + H2O <=> Glutarate + NADH + H+ (R02401, EC 1.2.1.20). Catalysed by succinate-semialdehyde dehydrogenase / glutarate-semialdehyde dehydrogenase: BPAA_518.
- [Dihydrolipoyllysine-residue succinyltransferase] S-glutaryldihydrolipoyllysine => Glutaryl-CoA. Glutaryl-CoA + Enzyme N6-(dihydrolipoyl)lysine <=> CoA + [Dihydrolipoyllysine-residue succinyltransferase] S-glutaryldihydrolipoyllysine (R02571, EC 2.3.1.61). Catalysed by 2-oxoglutarate dehydrogenase E2 component (dihydrolipoamide succinyltransferase): BPAA_005, sucB (BPAA_044).
- Enzyme N6-(dihydrolipoyl)lysine => Enzyme N6-(lipoyl)lysine. Enzyme N6-(dihydrolipoyl)lysine + NAD+ <=> Enzyme N6-(lipoyl)lysine + NADH + H+ (R07618, EC 1.8.1.4). Catalysed by dihydrolipoyl dehydrogenase: lpdA (BPAA_421), lpdA (BPAA_487).

This pathway is Lysine degradation - Blattabacterium cuenoti.
KEGG pathway blp00310
Class: Metabolism > Amino acid metabolism
